Pathway: Pinene, camphor and geraniol degradation - Psychroserpens ponticola
KEGG pathway ppon00907
Organism: Psychroserpens ponticola (Prokaryotes > Bacteria > Bacteroidota > Psychroserpens)
Genes are placed on KEGG's reference pathway by orthology. The organism may not use every step.
Class: Metabolism > Metabolism of terpenoids and polyketides

Reactions:
3-Hydroxy-3-(4-methylpent-3-en-1-yl)glutaryl-CoA => 7-Methyl-3-oxo-6-octenoyl-CoA. 3-Hydroxy-3-(4-methylpent-3-en-1-yl)glutaryl-CoA <=> 7-Methyl-3-oxo-6-octenoyl-CoA + Acetate (R08090, EC 4.1.3.4). Catalysed by hydroxymethylglutaryl-CoA lyase: MUN68_004005.
7-Methyl-3-oxo-6-octenoyl-CoA => 5-Methylhex-4-enoyl-CoA. 7-Methyl-3-oxo-6-octenoyl-CoA + CoA <=> 5-Methylhex-4-enoyl-CoA + Acetyl-CoA (R08091, EC 2.3.1.16). Catalysed by acetyl-CoA acyltransferase: MUN68_011370.
5-Methyl-3-oxo-4-hexenoyl-CoA => 3-Methylcrotonyl-CoA. 5-Methyl-3-oxo-4-hexenoyl-CoA + CoA <=> 3-Methylcrotonyl-CoA + Acetyl-CoA (R08095, EC 2.3.1.16). Catalysed by acetyl-CoA acyltransferase: MUN68_011370.
